# Amino sugar and nucleotide sugar metabolism - Pseudomonas tensinigenes
KEGG pathway ptz00520
Organism: Pseudomonas tensinigenes (Prokaryotes > Bacteria > other Gammaproteobacteria > Pseudomonas)
Projected from a reference pathway through KEGG orthologs, so not all of it need apply to this organism.
Class: Metabolism > Glycan biosynthesis and metabolism

UDP-MurNAc biosynthesis, Fru-6P => UDP-MurNAc (module M00995, complete in this genome)
1. D-Fructose 6-phosphate => D-Glucosamine 6-phosphate. L-Glutamine + D-Fructose 6-phosphate <=> L-Glutamate + D-Glucosamine 6-phosphate (R00768, EC 2.6.1.16). Catalysed by glutamine---fructose-6-phosphate transaminase (isomerizing): glmS (HU718_000925), HU718_006145.
2. D-Glucosamine 6-phosphate <=> alpha-D-Glucosamine 1-phosphate. alpha-D-Glucosamine 1-phosphate <=> D-Glucosamine 6-phosphate (R02060, EC 5.4.2.10). Catalysed by phosphoglucosamine mutase: glmM (HU718_004970).
3. alpha-D-Glucosamine 1-phosphate => N-Acetyl-alpha-D-glucosamine 1-phosphate. Acetyl-CoA + alpha-D-Glucosamine 1-phosphate <=> CoA + N-Acetyl-alpha-D-glucosamine 1-phosphate (R05332, EC 2.3.1.157). Catalysed by bifunctional UDP-N-acetylglucosamine pyrophosphorylase / glucosamine-1-phosphate N-acetyltransferase: glmU (HU718_000935).
4. N-Acetyl-alpha-D-glucosamine 1-phosphate => UDP-N-acetyl-alpha-D-glucosamine. UTP + N-Acetyl-alpha-D-glucosamine 1-phosphate <=> Diphosphate + UDP-N-acetyl-alpha-D-glucosamine (R00416, EC 2.7.7.23). Catalysed by bifunctional UDP-N-acetylglucosamine pyrophosphorylase / glucosamine-1-phosphate N-acetyltransferase: glmU.
5. UDP-N-acetyl-alpha-D-glucosamine => UDP-N-acetyl-3-(1-carboxyvinyl)-D-glucosamine. Phosphoenolpyruvate + UDP-N-acetyl-alpha-D-glucosamine <=> UDP-N-acetyl-3-(1-carboxyvinyl)-D-glucosamine + Orthophosphate (R00660, EC 2.5.1.7). Catalysed by UDP-N-acetylglucosamine 1-carboxyvinyltransferase: murA (HU718_005455).
6. UDP-N-acetyl-3-(1-carboxyvinyl)-D-glucosamine => UDP-N-acetylmuramate. UDP-N-acetylmuramate + NAD+ <=> UDP-N-acetyl-3-(1-carboxyvinyl)-D-glucosamine + NADH + H+ (R03191, EC 1.3.1.98). Catalysed by UDP-N-acetylmuramate dehydrogenase: murB (HU718_022430). Alternatively: UDP-N-acetylmuramate + NADP+ <=> UDP-N-acetyl-3-(1-carboxyvinyl)-D-glucosamine + NADPH + H+ (R03192, EC 1.3.1.98). Catalysed by UDP-N-acetylmuramate dehydrogenase: murB.

UDP-MurNAc biosynthesis, anhMurNAc => UDP-MurNAc (module M00996, complete in this genome)
1. 1,6-Anhydro-N-acetyl-beta-muramate => N-Acetylmuramic acid 6-phosphate. ATP + 1,6-Anhydro-N-acetyl-beta-muramate + H2O <=> ADP + N-Acetylmuramic acid 6-phosphate (R12755, EC 2.7.1.170). Catalysed by anhydro-N-acetylmuramic acid kinase: HU718_027535.
2. N-Acetylmuramic acid 6-phosphate => N-Acetylmuramate. N-Acetylmuramic acid 6-phosphate + H2O <=> N-Acetylmuramate + Orthophosphate (R11785, EC 3.1.3.105). Catalysed by N-acetyl-D-muramate 6-phosphate phosphatase: mupP (HU718_021970).
3. N-Acetylmuramate => N-Acetylmuramic acid alpha-1-phosphate. N-Acetylmuramate + ATP <=> N-Acetylmuramic acid alpha-1-phosphate + ADP (R11024, EC 2.7.1.221). Catalysed by N-acetylmuramate 1-kinase: HU718_027685.
4. N-Acetylmuramic acid alpha-1-phosphate => UDP-N-acetylmuramate. N-Acetylmuramic acid alpha-1-phosphate + UTP <=> UDP-N-acetylmuramate + Diphosphate (R11025, EC 2.7.7.99). Catalysed by N-acetyl-alpha-D-muramate 1-phosphate uridylyltransferase: HU718_027680.

UDP-Glc biosynthesis, Glc => UDP-Glc (module M00549, complete in this genome)
1. alpha-D-Glucose => alpha-D-Glucose 6-phosphate. ATP + alpha-D-Glucose <=> ADP + alpha-D-Glucose 6-phosphate (R01786, EC 2.7.1.2). Catalysed by glucokinase: HU718_023675.
2. alpha-D-Glucose 6-phosphate <=> D-Glucose 1-phosphate. D-Glucose 1-phosphate <=> alpha-D-Glucose 6-phosphate (R00959, EC 5.4.2.2). Catalysed by phosphoglucomutase: pgm (HU718_014730); phosphomannomutase / phosphoglucomutase: HU718_000130.
3. D-Glucose 1-phosphate <=> UDP-glucose. UTP + D-Glucose 1-phosphate <=> Diphosphate + UDP-glucose (R00289, EC 2.7.7.9). Catalysed by UTP--glucose-1-phosphate uridylyltransferase: galU (HU718_014130), galU (HU718_020595).

GDP-Man biosynthesis, Fru-6P => GDP-Man (module M01000, complete in this genome)
1. D-Fructose 6-phosphate <=> D-Mannose 6-phosphate. D-Mannose 6-phosphate <=> D-Fructose 6-phosphate (R00772, EC 5.3.1.8). Catalysed by mannose-1-phosphate guanylyltransferase / mannose-6-phosphate isomerase: HU718_000875, HU718_005855.
2. D-Mannose 6-phosphate <=> D-Mannose 1-phosphate (R01818, EC 5.4.2.8). Catalysed by phosphomannomutase / phosphoglucomutase: HU718_000130.
3. D-Mannose 1-phosphate <=> GDP-mannose. GTP + D-Mannose 1-phosphate <=> Diphosphate + GDP-mannose (R00885, EC 2.7.7.13). Catalysed by mannose-1-phosphate guanylyltransferase / mannose-6-phosphate isomerase: HU718_000875, HU718_005855.

UDP-GlcA/GalA biosynthesis, UDP-Glc => UDP-GlcA => UDP-GalA (module M00999, complete in this genome)
1. UDP-glucose => UDP-glucuronate. UDP-glucose + H2O + 2 NAD+ <=> UDP-glucuronate + 2 NADH + 2 H+ (R00286, EC 1.1.1.22). Catalysed by UDPglucose 6-dehydrogenase: HU718_011660, HU718_015635.
2. UDP-glucuronate <=> UDP-D-galacturonate (R01385, EC 5.1.3.6). Catalysed by UDP-glucuronate 4-epimerase: HU718_011655.

Further reactions
- UDP-glucose <=> UDP-alpha-D-galactose (R00291, EC 5.1.3.2). Catalysed by UDP-glucose 4-epimerase: galE (HU718_020590), HU718_027145.
- Chitin => N-Acetyl-D-glucosamine. Chitin + H2O <=> N-Acetyl-D-glucosamine + Chitin (R01206, EC 3.2.1.14). Catalysed by chitinase: HU718_019065.
- N-Acetyl-D-glucosamine 6-phosphate => D-Glucosamine 6-phosphate. N-Acetyl-D-glucosamine 6-phosphate + H2O <=> D-Glucosamine 6-phosphate + Acetate (R02059, EC 3.5.1.25). Catalysed by N-acetylglucosamine-6-phosphate deacetylase: nagA (HU718_006150).
- N-Acetyl-D-glucosamine => N-Acetyl-D-glucosamine 6-phosphate. Protein N(pi)-phospho-L-histidine + N-Acetyl-D-glucosamine <=> Protein histidine + N-Acetyl-D-glucosamine 6-phosphate (R05199, EC 2.7.1.193). Catalysed by N-acetylglucosamine PTS system EIICBA or EIICB component: nagE (HU718_006135).
- N-Acetyl-D-glucosamine => N-Acetyl-alpha-D-glucosamine 1-phosphate. N-Acetyl-D-glucosamine + ATP <=> N-Acetyl-alpha-D-glucosamine 1-phosphate + ADP (R08968, EC 2.7.1.162, 2.7.1.-). Catalysed by N-acetylmuramate 1-kinase: HU718_027685.
- Chitin => Chitobiose. Chitin + H2O <=> Chitobiose + Chitin (R02334, EC 3.2.1.14). Catalysed by chitinase: HU718_019065.
- Chitobiose => N-Acetyl-D-glucosamine. Chitobiose + H2O <=> 2 N-Acetyl-D-glucosamine (R00022, EC 3.2.1.52). Catalysed by beta-N-acetylhexosaminidase: nagZ (HU718_020775).
- alpha-D-Glucose 6-phosphate <=> beta-D-Fructose 6-phosphate (R02740, EC 5.3.1.9). Catalysed by glucose-6-phosphate isomerase: pgi (HU718_025995).
- alpha-D-Glucose 6-phosphate <=> D-Fructose 6-phosphate (R13199, EC 5.3.1.9). Catalysed by glucose-6-phosphate isomerase: pgi.
- D-Glucose 1-phosphate <=> CDP-glucose. CTP + D-Glucose 1-phosphate <=> Diphosphate + CDP-glucose (R00956, EC 2.7.7.33). Catalysed by glucose-1-phosphate cytidylyltransferase: rfbF (HU718_008790).
- D-Glucose 1-phosphate => dTDP-glucose. dTTP + D-Glucose 1-phosphate <=> Diphosphate + dTDP-glucose (R02328, EC 2.7.7.24). Catalysed by glucose-1-phosphate thymidylyltransferase: rfbA (HU718_021890).
- GDP-mannose => GDP-D-mannuronate. GDP-mannose + H2O + 2 NAD+ <=> GDP-D-mannuronate + 2 NADH + 2 H+ (R00880, EC 1.1.1.132). Catalysed by GDP-mannose 6-dehydrogenase: HU718_005910.
- D-Fructose => D-Fructose 6-phosphate. ATP + D-Fructose <=> ADP + D-Fructose 6-phosphate (R00760, EC 2.7.1.4). Catalysed by fructokinase: HU718_014420.

Modules complete in this genome
- UDP-Glc biosynthesis, Glc => UDP-Glc (M00549)
- UDP-GlcNAc biosynthesis, prokaryotes, Fru-6P => UDP-GlcNAc (M00909)
- UDP-MurNAc biosynthesis, Fru-6P => UDP-MurNAc (M00995)
- UDP-GlcA/GalA biosynthesis, UDP-Glc => UDP-GlcA => UDP-GalA (M00999)
- UDP-MurNAc biosynthesis, anhMurNAc => UDP-MurNAc (M00996)
- GDP-Man biosynthesis, Fru-6P => GDP-Man (M01000)
